Organism: Homo sapiens
Evidence: text mining, prediction, high-throughput screens or automatic expansion of pathway diagrams; not curated as such by hand

Text-mined or predicted regulation:
CDK1 (Cyclin-dependent kinase 1) acts on [this gene product] [Sparser; PMID 25281536]
Transcription factors without a cited paper, each regulates transcription of [this gene product]: CEBPA, E2F4, EGR1, ETS1, FOS, FOXA1, GATA2, PRDM14, RUNX1, STAT1 [PAZAR, DoRothEA confidence D]; E2F1 [ARACNe-GTEx, JASPAR, PAZAR, DoRothEA confidence B]; KMT2A [ReMap, DoRothEA confidence D]
Phosphorylation at Ser674 by CDK1 [Sparser; PMID 25281536]
Phosphorylation at Ser684 by CDK1 [Sparser; PMID 25281536]

Target: KIF18A
Identifier: Q8NI77
Protein name: Kinesin-like protein KIF18A